Clusters of the STRING functional association network
Organism: Tilletiaria anomala UBC 951

Mixed, incl. Integrin signaling, and Alternative oxidase: K437DRAFT_216376, K437DRAFT_164867, K437DRAFT_222675, K437DRAFT_96, K437DRAFT_3038
Proteasome subunit: K437DRAFT_259660, K437DRAFT_259772, K437DRAFT_281156, K437DRAFT_257482, K437DRAFT_256204, K437DRAFT_255547, K437DRAFT_232960, K437DRAFT_231910, K437DRAFT_293455, K437DRAFT_218724
Water channel activity, and Carbohydrate kinase, FGGY: K437DRAFT_229112, K437DRAFT_226588, K437DRAFT_256621, K437DRAFT_256746, K437DRAFT_267356, K437DRAFT_231681
ABC-type transporter activity, and Type 1 protein exporter: K437DRAFT_230108, K437DRAFT_48301, K437DRAFT_229853, K437DRAFT_276339, K437DRAFT_265240, K437DRAFT_259702, K437DRAFT_259505, K437DRAFT_269931, K437DRAFT_258099, K437DRAFT_259126, K437DRAFT_258792, K437DRAFT_158415, K437DRAFT_286057, K437DRAFT_256936, K437DRAFT_223331, K437DRAFT_100845, K437DRAFT_224032, K437DRAFT_255970, K437DRAFT_224528, K437DRAFT_224568, K437DRAFT_101591, K437DRAFT_221834, K437DRAFT_272111, K437DRAFT_261644, K437DRAFT_254139, K437DRAFT_292771, K437DRAFT_253463, K437DRAFT_69753
ABC transporter transmembrane region, and ABC-2 type transporter: K437DRAFT_230108, K437DRAFT_48301, K437DRAFT_229853, K437DRAFT_276339, K437DRAFT_265240, K437DRAFT_259702, K437DRAFT_259505, K437DRAFT_269931, K437DRAFT_258099, K437DRAFT_259126, K437DRAFT_258792, K437DRAFT_286057, K437DRAFT_256936, K437DRAFT_223331, K437DRAFT_100845, K437DRAFT_224032, K437DRAFT_255970, K437DRAFT_224568, K437DRAFT_272111, K437DRAFT_254139, K437DRAFT_292771, K437DRAFT_253463
ABC transporter transmembrane region: K437DRAFT_230108, K437DRAFT_48301, K437DRAFT_276339, K437DRAFT_265240, K437DRAFT_259702, K437DRAFT_259505, K437DRAFT_258099, K437DRAFT_258792, K437DRAFT_286057, K437DRAFT_256936, K437DRAFT_223331, K437DRAFT_100845, K437DRAFT_224032, K437DRAFT_255970, K437DRAFT_224568, K437DRAFT_253463
ABC transporter transmembrane region: K437DRAFT_48301, K437DRAFT_276339, K437DRAFT_265240, K437DRAFT_259702, K437DRAFT_259505, K437DRAFT_258792, K437DRAFT_253463
Recycling of bile acids and salts, and ABC transporter C family, six-transmembrane helical domain 2: K437DRAFT_258099, K437DRAFT_286057, K437DRAFT_223331, K437DRAFT_100845, K437DRAFT_255970, K437DRAFT_224568
Mixed, incl. Ubiquitin-dependent ERAD pathway, and PFU (PLAA family ubiquitin binding): K437DRAFT_241485, K437DRAFT_91021, K437DRAFT_251846, K437DRAFT_216926, K437DRAFT_250949, K437DRAFT_276053, K437DRAFT_35975, K437DRAFT_240364, K437DRAFT_288548, K437DRAFT_137623, K437DRAFT_256865, K437DRAFT_225229, K437DRAFT_237640, K437DRAFT_268224, K437DRAFT_274334, K437DRAFT_255865, K437DRAFT_93361, K437DRAFT_94100, K437DRAFT_256435, K437DRAFT_273247, K437DRAFT_255244, K437DRAFT_267688, K437DRAFT_293833, K437DRAFT_254881, K437DRAFT_95481, K437DRAFT_115008, K437DRAFT_71946, K437DRAFT_292311, K437DRAFT_254321, K437DRAFT_261901, K437DRAFT_254022, K437DRAFT_253509
Mixed, incl. Ubiquitin-dependent ERAD pathway, and PFU (PLAA family ubiquitin binding): K437DRAFT_241485, K437DRAFT_91021, K437DRAFT_251846, K437DRAFT_216926, K437DRAFT_35975, K437DRAFT_240364, K437DRAFT_288548, K437DRAFT_137623, K437DRAFT_256865, K437DRAFT_225229, K437DRAFT_237640, K437DRAFT_268224, K437DRAFT_274334, K437DRAFT_255865, K437DRAFT_94100, K437DRAFT_256435, K437DRAFT_255244, K437DRAFT_267688, K437DRAFT_254881, K437DRAFT_95481, K437DRAFT_115008, K437DRAFT_71946, K437DRAFT_254321, K437DRAFT_261901, K437DRAFT_253509
UBX domain, and VCP-NPL4-UFD1 AAA ATPase complex: K437DRAFT_241485, K437DRAFT_91021, K437DRAFT_216926, K437DRAFT_288548, K437DRAFT_256865, K437DRAFT_237640, K437DRAFT_255865, K437DRAFT_256435, K437DRAFT_115008, K437DRAFT_254321, K437DRAFT_253509
VCP-NPL4-UFD1 AAA ATPase complex, and PFU (PLAA family ubiquitin binding): K437DRAFT_91021, K437DRAFT_216926, K437DRAFT_256865, K437DRAFT_256435, K437DRAFT_115008, K437DRAFT_254321
UBX domain: K437DRAFT_241485, K437DRAFT_288548, K437DRAFT_237640, K437DRAFT_255865, K437DRAFT_253509
Sel1-like repeat, and Derlin: K437DRAFT_251846, K437DRAFT_35975, K437DRAFT_137623, K437DRAFT_225229, K437DRAFT_274334, K437DRAFT_94100, K437DRAFT_267688, K437DRAFT_254881, K437DRAFT_71946, K437DRAFT_261901
Derlin, and Zinc finger, RING-H2-type: K437DRAFT_225229, K437DRAFT_94100, K437DRAFT_267688, K437DRAFT_254881, K437DRAFT_71946
Mixed, incl. Ubiquitin-conjugating enzyme E2, and Nonhomologous End-Joining (NHEJ): K437DRAFT_260209, K437DRAFT_260095, K437DRAFT_259557, K437DRAFT_260131, K437DRAFT_259949, K437DRAFT_259162, K437DRAFT_184689, K437DRAFT_179760, K437DRAFT_217750, K437DRAFT_258043, K437DRAFT_165671, K437DRAFT_259030, K437DRAFT_227794, K437DRAFT_258323, K437DRAFT_275819, K437DRAFT_269388, K437DRAFT_269847, K437DRAFT_224682, K437DRAFT_258005, K437DRAFT_269428, K437DRAFT_236298, K437DRAFT_223318, K437DRAFT_294404, K437DRAFT_294632, K437DRAFT_273641, K437DRAFT_262727, K437DRAFT_255988, K437DRAFT_293789, K437DRAFT_267518, K437DRAFT_255510, K437DRAFT_50308, K437DRAFT_261675, K437DRAFT_5301, K437DRAFT_55354, K437DRAFT_254905, K437DRAFT_76229, K437DRAFT_219885, K437DRAFT_32972, K437DRAFT_252862, K437DRAFT_149416, K437DRAFT_272184, K437DRAFT_253514, K437DRAFT_254786, K437DRAFT_221525, K437DRAFT_261410, K437DRAFT_266770, K437DRAFT_3466
Mixed, incl. Ubiquitin-conjugating enzyme E2, and Beta-glucanase activity: K437DRAFT_260209, K437DRAFT_260095, K437DRAFT_259557, K437DRAFT_260131, K437DRAFT_259949, K437DRAFT_259162, K437DRAFT_179760, K437DRAFT_258043, K437DRAFT_259030, K437DRAFT_227794, K437DRAFT_258323, K437DRAFT_275819, K437DRAFT_269388, K437DRAFT_269847, K437DRAFT_224682, K437DRAFT_258005, K437DRAFT_269428, K437DRAFT_236298, K437DRAFT_223318, K437DRAFT_294632, K437DRAFT_293789, K437DRAFT_267518, K437DRAFT_255510, K437DRAFT_50308, K437DRAFT_5301, K437DRAFT_55354, K437DRAFT_254905, K437DRAFT_32972, K437DRAFT_252862, K437DRAFT_272184, K437DRAFT_253514, K437DRAFT_254786, K437DRAFT_3466
Ubiquitin-conjugating enzyme E2, and Protein sumoylation: K437DRAFT_260209, K437DRAFT_260095, K437DRAFT_259557, K437DRAFT_260131, K437DRAFT_259949, K437DRAFT_259162, K437DRAFT_259030, K437DRAFT_227794, K437DRAFT_258323, K437DRAFT_275819, K437DRAFT_269388, K437DRAFT_269847, K437DRAFT_224682, K437DRAFT_258005, K437DRAFT_269428, K437DRAFT_236298, K437DRAFT_223318, K437DRAFT_294632, K437DRAFT_50308, K437DRAFT_5301, K437DRAFT_55354, K437DRAFT_254905, K437DRAFT_32972, K437DRAFT_252862, K437DRAFT_272184, K437DRAFT_253514, K437DRAFT_254786, K437DRAFT_3466
Ubiquitin-conjugating enzyme E2, and SUMO is conjugated to E1 (UBA2:SAE1): K437DRAFT_260209, K437DRAFT_260095, K437DRAFT_259557, K437DRAFT_260131, K437DRAFT_259162, K437DRAFT_259030, K437DRAFT_227794, K437DRAFT_258323, K437DRAFT_275819, K437DRAFT_269388, K437DRAFT_269847, K437DRAFT_224682, K437DRAFT_258005, K437DRAFT_236298, K437DRAFT_223318, K437DRAFT_294632, K437DRAFT_50308, K437DRAFT_55354, K437DRAFT_254905, K437DRAFT_32972, K437DRAFT_252862, K437DRAFT_253514, K437DRAFT_254786
Ubiquitin-conjugating enzyme E2, and IRAK2 mediated activation of TAK1 complex: K437DRAFT_260095, K437DRAFT_260131, K437DRAFT_259162, K437DRAFT_259030, K437DRAFT_227794, K437DRAFT_258323, K437DRAFT_275819, K437DRAFT_269388, K437DRAFT_269847, K437DRAFT_258005, K437DRAFT_236298, K437DRAFT_223318, K437DRAFT_294632, K437DRAFT_50308, K437DRAFT_55354, K437DRAFT_253514
Ubiquitin-conjugating enzyme E2, and IRAK2 mediated activation of TAK1 complex: K437DRAFT_260131, K437DRAFT_259030, K437DRAFT_227794, K437DRAFT_258323, K437DRAFT_275819, K437DRAFT_258005, K437DRAFT_236298, K437DRAFT_223318, K437DRAFT_294632, K437DRAFT_55354, K437DRAFT_253514
Synthesis of active ubiquitin: roles of E1 and E2 enzymes, and Ubiquitin-activating enzyme, SCCH domain: K437DRAFT_260131, K437DRAFT_227794, K437DRAFT_275819, K437DRAFT_236298, K437DRAFT_294632
Mixed, incl. Energy dependent regulation of mTOR by LKB1-AMPK, and PPM-type phosphatase-like domain: K437DRAFT_43760, K437DRAFT_259807, K437DRAFT_68360, K437DRAFT_259834, K437DRAFT_257686, K437DRAFT_122431, K437DRAFT_146972, K437DRAFT_129323, K437DRAFT_123621, K437DRAFT_245586, K437DRAFT_273300, K437DRAFT_255573, K437DRAFT_90244, K437DRAFT_232815, K437DRAFT_272090, K437DRAFT_133891, K437DRAFT_221982, K437DRAFT_260521, K437DRAFT_271904, K437DRAFT_4357, K437DRAFT_266261, K437DRAFT_134234
Free ubiquitin chain polymerization, and Cell population proliferation: K437DRAFT_259030, K437DRAFT_258323, K437DRAFT_258005, K437DRAFT_55354, K437DRAFT_253514
Mixed, incl. PPM-type phosphatase-like domain, and Protein kinase domain: K437DRAFT_259807, K437DRAFT_257686, K437DRAFT_122431, K437DRAFT_129323, K437DRAFT_245586, K437DRAFT_273300, K437DRAFT_90244, K437DRAFT_272090, K437DRAFT_133891, K437DRAFT_260521, K437DRAFT_4357, K437DRAFT_134234
Protein sumoylation: K437DRAFT_260209, K437DRAFT_259557, K437DRAFT_224682, K437DRAFT_254905, K437DRAFT_32972
Mixed, incl. Alternative oxidase, and Serine/threonine phosphatases, family 2C, catalytic domain: K437DRAFT_257686, K437DRAFT_122431, K437DRAFT_273300, K437DRAFT_272090, K437DRAFT_133891, K437DRAFT_134234
Nonhomologous End-Joining (NHEJ), and Lon protease, N-terminal domain: K437DRAFT_217750, K437DRAFT_165671, K437DRAFT_262727, K437DRAFT_255988, K437DRAFT_76229, K437DRAFT_219885, K437DRAFT_221525
Neddylation, and F-box-like domain superfamily: K437DRAFT_31216, K437DRAFT_260281, K437DRAFT_259671, K437DRAFT_57151, K437DRAFT_291730, K437DRAFT_31075, K437DRAFT_257207, K437DRAFT_141999, K437DRAFT_258206, K437DRAFT_128567, K437DRAFT_256960, K437DRAFT_257407, K437DRAFT_278855, K437DRAFT_257588, K437DRAFT_257225, K437DRAFT_235064, K437DRAFT_257289, K437DRAFT_235576, K437DRAFT_257132, K437DRAFT_255829, K437DRAFT_255327, K437DRAFT_244947, K437DRAFT_273537, K437DRAFT_272900, K437DRAFT_254418, K437DRAFT_255245, K437DRAFT_293146, K437DRAFT_266250, K437DRAFT_220218, K437DRAFT_218841, K437DRAFT_253258, K437DRAFT_96535, K437DRAFT_253076, K437DRAFT_271840, K437DRAFT_3459, K437DRAFT_32742, K437DRAFT_254619, K437DRAFT_186550, K437DRAFT_254134, K437DRAFT_220214, K437DRAFT_265979, K437DRAFT_266043
Neddylation, and SCF ubiquitin ligase complex: K437DRAFT_31216, K437DRAFT_260281, K437DRAFT_259671, K437DRAFT_57151, K437DRAFT_291730, K437DRAFT_31075, K437DRAFT_257207, K437DRAFT_141999, K437DRAFT_258206, K437DRAFT_257407, K437DRAFT_278855, K437DRAFT_257588, K437DRAFT_257225, K437DRAFT_235064, K437DRAFT_257289, K437DRAFT_235576, K437DRAFT_257132, K437DRAFT_255829, K437DRAFT_255327, K437DRAFT_244947, K437DRAFT_273537, K437DRAFT_272900, K437DRAFT_255245, K437DRAFT_293146, K437DRAFT_266250, K437DRAFT_220218, K437DRAFT_253258, K437DRAFT_96535, K437DRAFT_253076, K437DRAFT_271840, K437DRAFT_3459, K437DRAFT_32742, K437DRAFT_254619, K437DRAFT_254134, K437DRAFT_220214, K437DRAFT_265979
Neddylation, and Protein deneddylation: K437DRAFT_31216, K437DRAFT_260281, K437DRAFT_259671, K437DRAFT_291730, K437DRAFT_31075, K437DRAFT_257207, K437DRAFT_141999, K437DRAFT_258206, K437DRAFT_257407, K437DRAFT_278855, K437DRAFT_257588, K437DRAFT_257225, K437DRAFT_235064, K437DRAFT_257289, K437DRAFT_235576, K437DRAFT_255829, K437DRAFT_255327, K437DRAFT_244947, K437DRAFT_273537, K437DRAFT_255245, K437DRAFT_293146, K437DRAFT_266250, K437DRAFT_220218, K437DRAFT_253258, K437DRAFT_96535, K437DRAFT_271840, K437DRAFT_32742, K437DRAFT_254619, K437DRAFT_254134, K437DRAFT_220214
Protein neddylation, and SCF ubiquitin ligase complex: K437DRAFT_259671, K437DRAFT_257207, K437DRAFT_258206, K437DRAFT_278855, K437DRAFT_235064, K437DRAFT_257289, K437DRAFT_255829, K437DRAFT_255245, K437DRAFT_293146, K437DRAFT_220218, K437DRAFT_253258, K437DRAFT_32742, K437DRAFT_254619, K437DRAFT_254134, K437DRAFT_220214
SCF ubiquitin ligase complex, and F-box-like: K437DRAFT_259671, K437DRAFT_235064, K437DRAFT_255245, K437DRAFT_253258, K437DRAFT_254619
Protein neddylation, and Cul3-RING ubiquitin ligase complex: K437DRAFT_257207, K437DRAFT_258206, K437DRAFT_257289, K437DRAFT_293146, K437DRAFT_220218, K437DRAFT_254134, K437DRAFT_220214
COP9 signalosome, and Cul4-RING E3 ubiquitin ligase complex: K437DRAFT_260281, K437DRAFT_291730, K437DRAFT_141999, K437DRAFT_257407, K437DRAFT_257588, K437DRAFT_257225, K437DRAFT_235576, K437DRAFT_255327, K437DRAFT_244947, K437DRAFT_266250, K437DRAFT_271840
COP9 signalosome: K437DRAFT_260281, K437DRAFT_291730, K437DRAFT_257407, K437DRAFT_257588, K437DRAFT_235576, K437DRAFT_255327
Elongin complex, and LIS1 homology motif: K437DRAFT_57151, K437DRAFT_257132, K437DRAFT_272900, K437DRAFT_3459, K437DRAFT_265979
DNA photolyase, and Leucine-rich repeat domain superfamily: K437DRAFT_128567, K437DRAFT_256960, K437DRAFT_254418, K437DRAFT_218841, K437DRAFT_186550
Domain Homologous to E6-AP Carboxyl Terminus with, and Zinc finger, UBR-type: K437DRAFT_272979, K437DRAFT_243984, K437DRAFT_293207, K437DRAFT_220418, K437DRAFT_219360
Mixed, incl. Phosphatase complex, and Regulation of dephosphorylation: K437DRAFT_260016, K437DRAFT_276918, K437DRAFT_53036, K437DRAFT_260018, K437DRAFT_27515, K437DRAFT_259314, K437DRAFT_10646, K437DRAFT_270312, K437DRAFT_271047, K437DRAFT_10857, K437DRAFT_259271, K437DRAFT_228256, K437DRAFT_275589, K437DRAFT_258891, K437DRAFT_258376, K437DRAFT_263333, K437DRAFT_268833, K437DRAFT_217016, K437DRAFT_258012, K437DRAFT_224607, K437DRAFT_275146, K437DRAFT_256502, K437DRAFT_278550, K437DRAFT_256472, K437DRAFT_76113, K437DRAFT_246103, K437DRAFT_261339, K437DRAFT_220662, K437DRAFT_277526, K437DRAFT_254165, K437DRAFT_254518, K437DRAFT_253973, K437DRAFT_253608, K437DRAFT_292525, K437DRAFT_220580, K437DRAFT_253128, K437DRAFT_253160
